Beta-ketoadipate pathway in Achromobacter animicus

Class: Aromatic compound metabolism. Proteins placed by automatic annotation (unreviewed entries).

Sub-pathway: 5-oxo-4,5-dihydro-2-furylacetate from catechol
Step 1 of 3: catechol 1,2-dioxygenase (EC 1.13.11.1). Genes: catA1 (LMG26690_01729, A0A6S6ZNV1)
  catechol + O2 = cis,cis-muconate + 2 H(+) [RHEA:23852]
Step 3 of 3: muconolactone Delta-isomerase (EC 5.3.3.4). Genes: catC (LMG26690_01137, A0A6S6ZD70)
  (S)-muconolactone = (4,5-dihydro-5-oxofuran-2-yl)-acetate [RHEA:12348]
